Paraburkholderia_fungorum_MAG_03__testmultiplegenomes_RAST_fbamodel_SEED_model (TheMEMOLab/SalmonMicrobialGenomeAtlas_SMGA): Folate biosynthesis
Organism: Paraburkholderia fungorum
13 reactions and 13 genes.
The model file names no subsystems; reactions are grouped by the subsystem or pathway that their identifiers have in BiGG, VMH, KEGG or MetaCyc, so a group may be only a fragment of its pathway.

reaction | equation | compartment | EC | gene rule | PMID
chorismate:L-glutamine aminotransferase | L-Glutamine + Chorismate ⇌ L-Glutamate + ADC | cytosol_0 | 2.6.1.85 | Paraburkholderia_fungorum_MAG_03__testmultiplegenomes.RAST.CDS.3388 or Paraburkholderia_fungorum_MAG_03__testmultiplegenomes.RAST.CDS.784 | -
7,8-dihydropteroate:L-glutamate ligase (ADP-forming) | ATP + L-Glutamate + Dihydropteroate → ADP + Phosphate + H+ + Dihydrofolate | cytosol_0 | 6.3.2.12, 6.3.2.17 | (Paraburkholderia_fungorum_MAG_03__testmultiplegenomes.RAST.CDS.1651 or Paraburkholderia_fungorum_MAG_03__testmultiplegenomes.RAST.CDS.6445) and (Paraburkholderia_fungorum_MAG_03__testmultiplegenomes.RAST.CDS.6445 or Paraburkholderia_fungorum_MAG_03__testmultiplegenomes.RAST.CDS.1651) | -
4-amino-4-deoxychorismate pyruvate-lyase | ADC → Pyruvate + H+ + ABEE | cytosol_0 | 4.1.3.38 | Paraburkholderia_fungorum_MAG_03__testmultiplegenomes.RAST.CDS.784 | -
2 amino 4 hydroxy 6 hydroxymethyl 7 8 dihydropteridine diphosphate 4 aminobenzoate 2 amino 4 hydroxydihydropteridine 6 methenyltransferase | ABEE + 2-Amino-4-hydroxy-6-hydroxymethyl-7-8-dihydropteridinediphosphate → PPi + H+ + Dihydropteroate | cytosol_0 | 2.5.1.15 | Paraburkholderia_fungorum_MAG_03__testmultiplegenomes.RAST.CDS.3189 or Paraburkholderia_fungorum_MAG_03__testmultiplegenomes.RAST.CDS.780 | -
2 amino 4 hydroxy 6 hydroxymethyl 7 8 dihydropteridine 4 aminobenzoate 2 amino 4 hydroxydihydropteridine 6 methenyltransferase | ABEE + 6-hydroxymethyl dihydropterin ⇌ H2O + Dihydropteroate | cytosol_0 | 2.5.1.15 | Paraburkholderia_fungorum_MAG_03__testmultiplegenomes.RAST.CDS.3189 or Paraburkholderia_fungorum_MAG_03__testmultiplegenomes.RAST.CDS.780 | -
GTP 8 9 hydrolase | H2O + GTP → Formamidopyrimidine nucleoside triphosphate | cytosol_0 | 3.5.4.16 | Paraburkholderia_fungorum_MAG_03__testmultiplegenomes.RAST.CDS.6504 or (Paraburkholderia_fungorum_MAG_03__testmultiplegenomes.RAST.CDS.3823 or Paraburkholderia_fungorum_MAG_03__testmultiplegenomes.RAST.CDS.4089) | -
formamidopyrimidine nucleoside triphosphate amidohydrolase | H2O + Formamidopyrimidine nucleoside triphosphate ⇌ Formate + H+ + 2,5-Diaminopyrimidine nucleoside triphosphate | cytosol_0 | 3.5.4.16 | Paraburkholderia_fungorum_MAG_03__testmultiplegenomes.RAST.CDS.6504 or (Paraburkholderia_fungorum_MAG_03__testmultiplegenomes.RAST.CDS.4089 or Paraburkholderia_fungorum_MAG_03__testmultiplegenomes.RAST.CDS.3823) | -
2 5 Diaminopyrimidine nucleoside triphosphate mutase | 2,5-Diaminopyrimidine nucleoside triphosphate ⇌ 2,5-Diamino-6-(5'-triphosphoryl-3',4'-trihydroxy-2'-oxopentyl)- amino-4-oxopyrimidine | cytosol_0 | 3.5.4.16 | Paraburkholderia_fungorum_MAG_03__testmultiplegenomes.RAST.CDS.6504 or (Paraburkholderia_fungorum_MAG_03__testmultiplegenomes.RAST.CDS.4089 or Paraburkholderia_fungorum_MAG_03__testmultiplegenomes.RAST.CDS.3823) | -
2 Amino 4 hydroxy 6 erythro 1 2 3 trihydroxypropyl dihydropteridine triphosphate hydrolase | 2,5-Diamino-6-(5'-triphosphoryl-3',4'-trihydroxy-2'-oxopentyl)- amino-4-oxopyrimidine → H2O + 7,8-Dihydroneopterin 3'-triphosphate | cytosol_0 | 3.5.4.16 | Paraburkholderia_fungorum_MAG_03__testmultiplegenomes.RAST.CDS.3342 or Paraburkholderia_fungorum_MAG_03__testmultiplegenomes.RAST.CDS.6504 or (Paraburkholderia_fungorum_MAG_03__testmultiplegenomes.RAST.CDS.3823 or Paraburkholderia_fungorum_MAG_03__testmultiplegenomes.RAST.CDS.4089) | -
Dihydroneopterin triphosphate pyrophosphatase | H2O + 7,8-Dihydroneopterin 3'-triphosphate → PPi + 2 H+ + Dihydroneopterin phosphate | cytosol_0 | 3.6.1.-, 3.6.1.67 | Paraburkholderia_fungorum_MAG_03__testmultiplegenomes.RAST.CDS.885 | -
2 Amino 4 hydroxy 6 erythro 1 2 3 trihydroxypropyl dihydropteridine triphosphate phosphohydrolase alkaline optimum | 3 H2O + 7,8-Dihydroneopterin 3'-triphosphate → 3 Phosphate + 3 H+ + Dihydroneopterin | cytosol_0 | 3.1.3.1 | Paraburkholderia_fungorum_MAG_03__testmultiplegenomes.RAST.CDS.3807 | -
2 amino 4 hydroxy 6 D erythro 1 2 3 trihydroxypropyl 7 8 dihydropteridine glycolaldehyde lyase | Dihydroneopterin ⇌ Glycolaldehyde + 6-hydroxymethyl dihydropterin | cytosol_0 | 4.1.2.25 | Paraburkholderia_fungorum_MAG_03__testmultiplegenomes.RAST.CDS.3048 | -
ATP 2 amino 4 hydroxy 6 hydroxymethyl 7 8 dihydropteridine 6 pyrophosphotransferase | ATP + 6-hydroxymethyl dihydropterin → AMP + H+ + 2-Amino-4-hydroxy-6-hydroxymethyl-7-8-dihydropteridinediphosphate | cytosol_0 | 2.7.6.3 | Paraburkholderia_fungorum_MAG_03__testmultiplegenomes.RAST.CDS.780 | -

Genes: Paraburkholderia_fungorum_MAG_03__testmultiplegenomes.RAST.CDS.3189, Paraburkholderia_fungorum_MAG_03__testmultiplegenomes.RAST.CDS.780, Paraburkholderia_fungorum_MAG_03__testmultiplegenomes.RAST.CDS.3048, Paraburkholderia_fungorum_MAG_03__testmultiplegenomes.RAST.CDS.885, Paraburkholderia_fungorum_MAG_03__testmultiplegenomes.RAST.CDS.3342, Paraburkholderia_fungorum_MAG_03__testmultiplegenomes.RAST.CDS.6504, Paraburkholderia_fungorum_MAG_03__testmultiplegenomes.RAST.CDS.3823, Paraburkholderia_fungorum_MAG_03__testmultiplegenomes.RAST.CDS.4089, Paraburkholderia_fungorum_MAG_03__testmultiplegenomes.RAST.CDS.3807, Paraburkholderia_fungorum_MAG_03__testmultiplegenomes.RAST.CDS.784, Paraburkholderia_fungorum_MAG_03__testmultiplegenomes.RAST.CDS.3388, Paraburkholderia_fungorum_MAG_03__testmultiplegenomes.RAST.CDS.1651, Paraburkholderia_fungorum_MAG_03__testmultiplegenomes.RAST.CDS.6445